L-proline biosynthesis in Rhodotorula taiwanensis

Class: Amino-acid biosynthesis. Proteins placed by automatic annotation (unreviewed entries).

Sub-pathway: L-glutamate 5-semialdehyde from L-glutamate
Step 2 of 2: glutamate-5-semialdehyde dehydrogenase (EC 1.2.1.41). Genes: BMF94_7102 (A0A2S5AZE2)
  L-glutamate 5-semialdehyde + phosphate + NADP(+) = L-glutamyl 5-phosphate + NADPH + H(+) [RHEA:19541]

Sub-pathway: L-glutamate 5-semialdehyde from L-ornithine
Step 1 of 1: ornithine aminotransferase (EC 2.6.1.13). Genes: BMF94_1723 (A0A2S5BEA6)
  a 2-oxocarboxylate + L-ornithine = L-glutamate 5-semialdehyde + an L-alpha-amino acid [RHEA:13877]

Sub-pathway: L-proline from L-glutamate 5-semialdehyde
Step 1 of 1: pyrroline-5-carboxylate reductase (EC 1.5.1.2). Genes: BMF94_5838 (A0A2S5B311)
  L-proline + NADP(+) = (S)-1-pyrroline-5-carboxylate + NADPH + 2 H(+) [RHEA:14109]
